Organism: Zea mays CML277
Source: MaizeGDB_E2P2_CML277 E2P2 pathway table (computationally predicted pathway/genome database)

Reactions in order:
1. 2 superoxide + 2 H+ => hydrogen peroxide + dioxygen (EC 1.15.1.1; location: periplasm (sensu Gram-negative Bacteria), cytosol)
   enzyme: superoxide dismutase, encoded by Zm00024ab009360, Zm00024ab017450, Zm00024ab039660, Zm00024ab059130, Zm00024ab086990, Zm00024ab142760, Zm00024ab275430, Zm00024ab290470, Zm00024ab336930, Zm00024ab354340, Zm00024ab385560, Zm00024ab387120, Zm00024ab402850, Zm00024ab421430, Zm00024ab430230
2. 2 hydrogen peroxide => 2 H2O + dioxygen (EC 1.11.1.6, 1.11.1.21; location: periplasm (sensu Gram-negative Bacteria), cytosol)
   no enzyme is linked to this step in the database

Genes (15): Zm00024ab009360, Zm00024ab017450, Zm00024ab039660, Zm00024ab059130, Zm00024ab086990, Zm00024ab142760, Zm00024ab275430, Zm00024ab290470, Zm00024ab336930, Zm00024ab354340, Zm00024ab385560, Zm00024ab387120, Zm00024ab402850, Zm00024ab421430, Zm00024ab430230

The pathway described above is: superoxide radicals degradation

Identifier: DETOX1-PWY
Synonyms: removal of superoxide radicals
Pathway class: Reactive Oxygen Species Degradation
Part of: reactive oxygen species degradation
Evidence in the reference record: experimental

Summary (from the reference record of this pathway):
General background: All organisms living in an aerobic environment are exposed to reactive oxygen species (ROS) that are formed through metabolic processes and various environmental stresses such as drought, air pollutants, UV light and high light intensities, chilling temperatures and external chemicals [PMID 11997379]. ROS such as superoxide- and hydroxyl radicals as well as hydrogen peroxide can cause significant damage to cell organelles accommodating vital metabolic processes such as photosynthesis and respiration. Plants have developed a defense system to face oxidative stress and scavenge oxidative radicals in form of enzymes that can detoxify ROS, such as superoxide dismutase (SOD) and catalase (CAT) (this pathway). Active oxygen species are produced during the beta-oxidation of fatty acids or as a result of photorespiration [PMID 8819328]. Arabidopsis thaliana, a member of the mustard family (oilseed plants) stores energy reserves preliminary as lipids that undergo β-oxidation during germination. As a result of that metabolic process H2O2 is produced which is detoxified by catalase. Superoxide radicals are by-products of any electron chain operating in plant cells which are disposed by superoxide dismutase. As a result ROS can be found in any compartment of the cell and plants have developed small gene families encoding for SOD and CAT that are operating in the various cell compartments [PMID 9765550] [PMID 9214587]. About the pathway: SOD's represent the first line of defense against ROS converting superoxide radicals to hydrogen peroxide and water. SOD's are differentiated with regard to their metal cofactor. There are iron-dependent, manganese-dependent and copper/zinc-dependent SOD's found in plants which differ not only by their metal cofactor but also by their subcellular location. FeSOD's are located in chloroplasts and are regarded as the most ancient SOD group. MnSOD's are found in the mitochondrion and the peroxisome and are structurally very similar to FeSOD's. The last group, the Cu-ZnSOD's operates in chloroplasts, the cytosol and even extracellular space. They are structurally very different from the other two SOD groups because of the different electrical properties of copper in comparison to iron or manganese that caused a major structural change of the protein [PMID 11997379]. To date seven SOD's have been identified Arabidopsis, three of them iron-dependent, three having copper as metal cofactor and one manganese-dependent SOD [PMID 1731963] [PMID 2263641] [PMID 9765550]. It has been demonstrated that a copper-chaperone (AtCCS, At1g12520) is crucial for the activation of all three Cu/Zn-dependent SOD's in Arabdiopsis. The SOD holoenzyme usually constitutes either a homodimer or a homotetramer. However, the exact composition of the SOD's in Arabidopsis is currently not known and remains to be verified (here displayed as polypeptides). Catalase is second in the defense line against active oxygen converting hydrogen peroxide into water and oxygen. Three genes encoding subunits of catalase and at least 6 catalase isoenzymes have been identified in Arabidopsis so far [PMID 12232134] [PMID 9214587] [PMID 8819328] [PMID 8668130]. Besides their implication in detoxifying ROS, catalase is thought to play a role in the signal transduction pathway in plants leading to the development of SAR (systemic aquired resistance) [PMID 7953568]. The functional protein of catalase is a tetramer but the question whether it exists as homo- or heterotetramer of the corresponding subunits remains to be investigated.
